# Hippo signaling pathway - fly - Macaca nemestrina (pig-tailed macaque)
KEGG pathway mni04391
Organism: Macaca nemestrina (pig-tailed macaque) (Eukaryotes > Animals > Mammals > Primates)
The steps and any description are KEGG's general ones. This genome's genes are matched to them by orthology.
Class: Environmental Information Processing > Signal transduction

Interactions and regulation (reference wiring, genes placed by orthology):
  Key: -> activation, -| inhibition, => induced expression, =| repressed expression, --- binding, -+- dissociation, ..> indirect effect, -/- lost interaction, ... state change.
  FJX1 -| DCHS2/DCHS1
  DCHS2/DCHS1 --- FAT4
  CSNK1E -> FAT4 (phosphorylation)
  LIX1L -> FAT4
  LLGL2/LLGL1 -| PRKCI
  PRKCI -> RASSF2/RASSF4 (indirect effect)
  RASSF2/RASSF4 -| STK3
  STK3 -> LATS1/LATS2; MOB1A/MOB1B (phosphorylation)
  LATS1/LATS2 -| YAP1 (phosphorylation)
  ACTG1/ACTB/105474784 [ACTB_G1] -| LATS1/LATS2 (indirect effect)
  RERE --- FAT4
  FJX1 -> FAT4
  TP63 -> STK3
  MAPK10/MAPK9/MAPK8 -| LATS1/LATS2 (indirect effect)
  NF2 --- WWC1
  NF2 -> SAV1
  WWC1 -> SAV1
  the complex of YAP1 + TEAD3 group (TEAD3, TEAD4, TEAD1, TEAD2) => CCNE1/CCNE2; MYC; WWC1; FJX1; CRB2/CRB1; WNT1
  CRB2/CRB1 --- CRB2/CRB1
  LIMD1/WTIP/AJUBA -| SAV1; LATS1/LATS2
  LLGL2/LLGL1 -| YAP1 (indirect effect)
  the complex of TSHZ2/TSHZ1/TSHZ3 + YAP1 => MYC

Genes:
  WNT1 (105492891): proto-oncogene Wnt-1 [K03209]
  PPP2R1B (105493624): serine/threonine-protein phosphatase 2A 65 kDa regulatory subunit A beta isoform isoform X1 [K03456]
  PPP2R1A (105497074): serine/threonine-protein phosphatase 2A 65 kDa regulatory subunit A alpha isoform [K03456]
  PARD3 (105495968): partitioning defective 3 homolog isoform X1 [K04237]
  PPP2R2B (105466919): serine/threonine-protein phosphatase 2A 55 kDa regulatory subunit B beta isoform isoform X1 [K04354]
  PPP2R2D (105470886): serine/threonine-protein phosphatase 2A 55 kDa regulatory subunit B delta isoform isoform X1 [K04354]
  PPP2R2A (105482032): serine/threonine-protein phosphatase 2A 55 kDa regulatory subunit B alpha isoform isoform X1 [K04354]
  PPP2R2C (105483910): protein phosphatase 2, regulatory subunit B, gamma isoform X1 [K04354]
  MYC (105492792): myc proto-oncogene protein isoform X1 [K04377]
  PPP2CA (105467143): serine/threonine-protein phosphatase 2A catalytic subunit alpha isoform isoform X1 [K04382; EC 3.1.3.16]
  PPP2CB (105481960): serine/threonine-protein phosphatase 2A catalytic subunit beta isoform isoform X1 [K04382; EC 3.1.3.16]
  STK3 (105476082): serine/threonine kinase 3 [K04412]
  MAPK10 (105479668): mitogen-activated protein kinase 10 isoform X1 [K04440; EC 2.7.11.24]
  MAPK9 (105484084): mitogen-activated protein kinase 9 [K04440; EC 2.7.11.24]
  MAPK8 (105486663): mitogen-activated protein kinase 8 isoform X1 [K04440; EC 2.7.11.24]
  SMAD1 (105463413): mothers against decapentaplegic homolog 1 [K04676]
  RERE (105479209): arginine-glutamic acid dipeptide repeats protein [K05628]
  ACTG1 (105469296): actin, cytoplasmic 2 [K05692]
  105474784: LOW QUALITY PROTEIN: actin-like [K05692]
  ACTB (105497365): actin, cytoplasmic 1 [K05692]
  PRKCI (105465838): protein kinase C iota type isoform X1 [K06069; EC 2.7.11.13]
  PALS1 (105472843): MAGUK p55 subfamily member 5 isoform X1 [K06091]
  PARD6B (105470680): partitioning defective 6 homolog beta [K06093]
  PARD6G (105489258): partitioning defective 6 homolog gamma [K06093]
  PARD6A (105491416): partitioning defective 6 homolog alpha isoform X1 [K06093]
  LLGL2 (105469165): lethal(2) giant larvae protein [K06094]
  LLGL1 (105491050): lethal(2) giant larvae protein [K06094]
  MPDZ (105489102): multiple PDZ domain protein [K06095]
  CCNE1 (105487658): G1/S-specific cyclin-E1 isoform X1 [K06626]
  CCNE2 (105497230): G1/S-specific cyclin-E2 isoform X1 [K06626]
  YWHAE (105471598): 14-3-3 protein epsilon isoform X1 [K06630]
  MOB1A (105465283): MOB kinase activator 1 [K06685]
  MOB1B (105477327): MOB kinase activator 1 [K06685]
  LATS1 (105489007): serine/threonine-protein kinase LATS1 isoform X1 [K08791; EC 2.7.11.1]
  LATS2 (105490304): serine/threonine-protein kinase LATS2 isoform X1 [K08791; EC 2.7.11.1]
  CSNK1E (105464452): casein kinase I isoform X1 [K08960; EC 2.7.11.1]
  TSHZ2 (105470656): teashirt [K09236]
  TSHZ1 (105489321): teashirt [K09236]
  TSHZ3 (105495607): teashirt [K09236]
  TEAD3 (105474579): transcriptional enhancer factor [K09448]
  TEAD4 (105484130): transcriptional enhancer factor [K09448]
  TEAD1 (105486900): transcriptional enhancer factor [K09448]
  TEAD2 (105497212): transcriptional enhancer factor [K09448]
  RASSF2 (105481565): Ras association domain-containing protein 2/4 [K09851]
  RASSF4 (105486580): Ras association domain-containing protein 2/4 [K09851]
  TP63 (105470866): tumor protein p63 [K10149]
  DLG1 (105470793): disks large homolog 1 isoform X1 [K12076]
  SCRIB (105488462): protein scribble [K16175]
  YWHAZ (105476048): 14-3-3 protein zeta/delta [K16197]
  YWHAQ (105486509): 14-3-3 protein theta [K16197]
  YWHAB (105496419): 14-3-3 protein beta/alpha [K16197]
  105498986: LOW QUALITY PROTEIN: 14-3-3 protein beta/alpha [K16197]
  DCHS2 (105463508): protocadherin-16/23 [K16507]
  DCHS1 (105488696): protocadherin-16/23 [K16507]
  FAT4 (105486113): protocadherin Fat 4 [K16669]
  LIX1L (105479289): LIX1-like protein [K16673]
  FJX1 (105471561): four-jointed box protein 1 [K16674]
  ZDHHC14 (105478737): probable palmitoyltransferase ZDHHC14 isoform X1 [K16675; EC 2.3.1.225]
  ZDHHC18 (105494516): palmitoyltransferase ZDHHC18 isoform X3 [K16675; EC 2.3.1.225]
  LPP (105470874): lipoma-prefererred partner [K16676]
  CRB2 (105463894): protein crumbs [K16681]
  CRB1 (105484660): protein crumbs [K16681]
  LIMD1 (105480335): LIM domain-containing protein 1 isoform X1 [K16682]
  WTIP (105495566): Wilms tumor protein 1-interacting protein isoform X1 [K16682]
  AJUBA (105499618): LIM domain-containing protein ajuba isoform X1 [K16682]
  NF2 (105487257): merlin isoform X1 [K16684]
  WWC1 (105480821): protein KIBRA [K16685]
  SAV1 (105481837): scaffold protein salvador [K16686]
  YAP1 (105493722): transcriptional coactivator YAP1 [K16687]
  DLG5 (105465968): discs large protein 5 [K24050]
